PER3: predicted functional interactions
Reactome functional interaction network. Organism: Homo sapiens.

PER3 has a predicted functional interaction (classifier score) with NR1D2 (0.90).